Organism: Arabis alpina
Source: PlantRegMap
Method: promoter motif matches that lie in conserved elements or pass the FunTFBS conservation filter

Targets with a functional binding site (FunTFBS) (46):
AALP_AA1G281200, AALP_AA3G295900, AALP_AA6G015900, AALP_AA8G130600, AALP_AA6G016000, AALP_AA3G371600, AALP_AA1G204000, AALP_AAs65934U000500, AALP_AA6G017500, AALP_AA3G371500, AALP_AA1G077900, AALP_AA5G038500, AALP_AA2G148500, AALP_AA7G009000, AALP_AA6G306100, AALP_AA3G283100, AALP_AA5G259800, AALP_AA1G013500, AALP_AA4G252200, AALP_AA3G022800, AALP_AA8G095400, AALP_AA7G009100, AALP_AA8G366500, AALP_AA3G263700, AALP_AA3G263800,
AALP_AA8G042900, AALP_AA5G026900, AALP_AA2G153300, AALP_AA4G242600, AALP_AA8G355400, AALP_AA3G074900, AALP_AA1G203900, AALP_AA5G037300, AALP_AA6G285800, AALP_AA1G140700, AALP_AA8G408900, AALP_AA8G499400, AALP_AA6G181200, AALP_AAs64694U000300, AALP_AA5G079900, AALP_AA6G106000, AALP_AA4G190700, AALP_AA7G171400, AALP_AA7G141200, AALP_AA6G089600, AALP_AA2G017900

Targets with a motif in a conserved element (300):
AALP_AA8G104700, AALP_AA7G103000, AALP_AA3G125700, AALP_AA8G209400, AALP_AA2G248600, AALP_AA3G160300, AALP_AA5G088900, AALP_AA4G163500, AALP_AA5G107300, AALP_AA4G165000, AALP_AAs39623U000100, AALP_AA7G008600, AALP_AA8G248400, AALP_AA6G208700, AALP_AA7G111300, AALP_AA7G118300, AALP_AA3G309100, PFK, AALP_AA3G372700, AALP_AA5G047400, AALP_AAs50448U000100, AALP_AA7G260600, AALP_AA4G077700, AALP_AA1G018300, AALP_AA1G231700,
AALP_AA1G332200, AALP_AA6G009500, AALP_AA8G263800, AALP_AA2G128600, AALP_AA7G234100, AALP_AA3G328300, AALP_AA4G006600, AALP_AA8G411300, AALP_AA3G334900, AALP_AA3G198500, AALP_AA1G160300, AALP_AA7G126800, AALP_AA5G189800, AALP_AA1G250000, AALP_AAs55560U000700, AALP_AA7G270700, AALP_AA3G114400, AALP_AA3G252200, AALP_AA8G049000, AALP_AA6G011300, AALP_AA5G230600, AALP_AA3G132800, AALP_AA3G309000, AALP_AA8G088200, AALP_AA6G261100,
AALP_AA4G169000, AALP_AAs47561U001000, AALP_AA8G283300, AALP_AA2G001000, AALP_AA2G059500, AALP_AA8G340900, AALP_AA2G014800, AALP_AA4G145700, AALP_AA5G125700, AALP_AA8G422500, AALP_AA4G201000, AALP_AA6G292800, AALP_AA7G143900, AALP_AA4G191600, AALP_AA8G150600, AALP_AA1G187500, AALP_AA8G378200, AALP_AA1G053800, AALP_AA3G375000, AALP_AA5G065700, AALP_AA1G267300, AALP_AA6G259000, AALP_AA1G025200, AALP_AA8G332600, AALP_AA7G027100,
AALP_AA7G000300, AALP_AA4G135300, AALP_AA1G025100, AALP_AA4G120400, AALP_AA1G064400, AALP_AA7G144800, AALP_AA8G205000, AALP_AA8G012200, AALP_AA2G024900, AALP_AA8G502600, AALP_AAs45999U001000, AALP_AA3G362600, AALP_AA4G030700, AALP_AA8G102000, AALP_AA5G291900, AALP_AA5G211900, AALP_AA4G163900, AALP_AAs49591U000400, AALP_AA3G009200, AALP_AA4G243100, AALP_AA2G235600, AALP_AA6G324400, AALP_AA2G176800, AALP_AA4G218300, AALP_AA4G257100,
AALP_AA6G035400, AALP_AA8G504900, AALP_AA1G327800, AALP_AA6G038700, AALP_AA8G423100, AALP_AA3G184600, AALP_AA8G489400, AALP_AA3G024200, AALP_AA3G009400, AALP_AA3G089600, AALP_AA8G412300, AALP_AA6G355400, AALP_AA6G170600, AALP_AA4G214800, AALP_AA8G097500, AALP_AA3G051400, AALP_AA6G307300, AALP_AA8G135000, AALP_AA6G197600, AALP_AA4G211800, AALP_AA8G128500, AALP_AA5G064600, AALP_AA8G307400, AALP_AA3G257100, AALP_AA5G067700,
AALP_AA6G156400, AALP_AA3G308900, AALP_AA8G276900, AALP_AA3G043300, AALP_AA1G270800, AALP_AA6G185800, AALP_AA6G333200, AALP_AA8G142600, AALP_AA8G404500, AALP_AA7G046400, AALP_AA3G009500, AALP_AA5G293000, AALP_AA4G152300, AALP_AA3G371800, AALP_AA3G371400, AALP_AA7G262000, AALP_AA6G192300, AALP_AA6G204200, AALP_AA1G064300, AALP_AA1G293700, AALP_AA8G170600, AALP_AA3G373200, AALP_AA1G332300, AALP_AA1G079000, AALP_AA7G275800,
AALP_AAs45999U001300, AALP_AA8G383800, AALP_AA1G132900, AALP_AA6G025300, AALP_AA8G078000, AALP_AA3G051200, AALP_AA6G256700, AALP_AA6G326200, AALP_AAs70636U001000, AALP_AA7G074200, AALP_AA6G192700, AALP_AA1G256500, AALP_AA8G260700, AALP_AA4G128000, AALP_AA1G122900, AALP_AA1G339000, AALP_AA5G293100, AALP_AA4G240900, AALP_AA1G073000, AALP_AA4G251100, AALP_AA2G152400, AALP_AA4G256500, AALP_AA5G293400, AALP_AA2G143300, AALP_AA8G486000,
AALP_AA3G375100, AALP_AA8G037400, AALP_AA8G043500, AALP_AA4G232000, AALP_AA7G266400, AALP_AA8G286300, AALP_AA4G171400, AALP_AA8G004800, AALP_AA8G028900, AALP_AA1G175600, AALP_AA4G257600, AALP_AA2G152000, AALP_AAs61025U000300, AALP_AA8G437600, AALP_AA7G065700, AALP_AA8G039900, AALP_AA1G192600, AALP_AA5G242400, AALP_AA8G460100, AALP_AA4G037600, AALP_AA3G336100, AALP_AA8G400200, AALP_AA7G076100, AALP_AA6G038400, AALP_AA7G102000,
AALP_AA2G081300, AALP_AA8G369600, AALP_AA4G120500, AALP_AA4G081200, AALP_AA8G481600, AALP_AA3G083900, AALP_AA4G089600, AALP_AA4G189600, AALP_AA5G066300, AALP_AA5G070800, AALP_AA8G370800, AALP_AA4G255200, AALP_AA8G104600, AALP_AA8G232900, AALP_AA1G320200, AALP_AA8G177100, AALP_AA8G503500, AALP_AA3G031400, AALP_AA4G272900, AALP_AA5G084400, AALP_AA1G038400, AALP_AA2G121800, AALP_AA8G012600, AALP_AA7G237700, AALP_AA8G515400,
AALP_AA6G270000, AALP_AA3G130600, AALP_AA8G437300, AALP_AA2G126700, AALP_AA8G156700, AALP_AA4G270500, AALP_AA5G159800, AALP_AA8G088900, AALP_AA8G425000, AALP_AA4G188400, AALP_AA1G289400, AALP_AA6G022200, AALP_AA5G259500, AALP_AA3G275700, AALP_AA8G412500, AALP_AA1G291200, AALP_AA8G484600, AALP_AA6G301200, AALP_AA1G280200, AALP_AA1G014700, AALP_AA5G134100, AALP_AA3G203000, AALP_AA5G293500, AALP_AA4G202200, AALP_AA6G210000,
AALP_AA7G144000, AALP_AA3G048500, AALP_AA1G204600, AALP_AA4G159200, AALP_AA5G001000, AALP_AA5G265500, AALP_AA6G208600, AALP_AA8G463800, AALP_AAs42697U000600, AALP_AA3G349000, AALP_AA3G220800, AALP_AA7G002400, AALP_AA3G171100, AALP_AA3G171200, AALP_AA4G261400, AALP_AA8G089100, AALP_AA5G237100, AALP_AA8G493100, AALP_AA8G179700, AALP_AA6G217600, AALP_AA3G102600, AALP_AA2G143400, AALP_AA2G256600, AALP_AA1G054100, AALP_AA6G116200,
AALP_AA6G269400, AALP_AA4G145600, AALP_AA8G174400, AALP_AA3G227100, AALP_AA1G169300, AALP_AA8G510400, AALP_AA1G229000, AALP_AA3G216400, AALP_AA6G119100, AALP_AA7G265900, AALP_AA3G036900, AALP_AA1G115700, AALP_AA6G162300, AALP_AA5G278300, AALP_AA6G300700, AALP_AA2G189600, AALP_AA1G038500, AALP_AA8G343800, AALP_AA8G077900, AALP_AA4G001100, AALP_AA2G249100, AALP_AA1G034300, AALP_AA1G099400, AALP_AA7G141600, AALP_AA5G158500

Regulon: AALP_AA4G243200 targets
